FAD biosynthesis in Enterococcus pallens ATCC BAA-351

Class: Cofactor biosynthesis. Proteins placed by automatic annotation (unreviewed entries).

Sub-pathway: FAD from FMN
Step 1 of 1: FAD synthase (EC 2.7.7.2); riboflavin kinase (EC 2.7.1.26). Genes: UAU_04508 (R2PZY6)
  FMN + ATP + H(+) = FAD + diphosphate [RHEA:17237]
  riboflavin + ATP = FMN + ADP + H(+) [RHEA:14357]
